One subsystem of EMBL GEMs Riemerella columbina DSM 16469, a genome-scale metabolic model of Riemerella columbina DSM 16469: 6 reactions and 5 genes.
The model file names no subsystems; reactions are grouped by the subsystem or pathway that their identifiers have in BiGG, VMH, KEGG or MetaCyc, so a group may be only a fragment of its pathway.

reaction | equation | compartment | EC | gene rule | PMID
Alanine racemase | L-Alanine <-> D-Alanine | cytosol | 5.1.1.1 | WP_018675028.1 | -
L-alanine transaminase | 2-Oxoglutarate + L-Alanine <-> L-Glutamate + Pyruvate | cytosol | 2.6.1.2 | WP_018674890.1 | -
Aspartate transaminase | 2-Oxoglutarate + L-Aspartate <-> L-Glutamate + Oxaloacetate | cytosol | 2.6.1.1 | WP_018674890.1 or WP_018676291.1 | -
L-asparaginase | L-Asparagine + H2O -> L-Aspartate + Ammonium | periplasm | 3.5.1.38 | WP_018676557.1 | -
L-asparaginase | L-Asparagine + H2O -> L-Aspartate + Ammonium | cytosol | 3.5.1.38 | WP_018676557.1 | -
Asparagine synthase (glutamine-hydrolysing) | L-Aspartate + ATP + L-Glutamine + H2O -> AMP + L-Asparagine + L-Glutamate + H+ + Diphosphate | cytosol | 6.3.5.4 | WP_018675088.1 | -

Genes: WP_018675028.1, WP_018674890.1, WP_018676557.1, WP_018675088.1, WP_018676291.1

Subsystem: Alanine and Aspartate Metabolism